CTP biosynthesis via de novo pathway in Halovenus carboxidivorans

Class: Pyrimidine metabolism. Proteins placed by automatic annotation (unreviewed entries).

Sub-pathway: UDP from UMP (UMPK route)
Step 1 of 1: UMP kinase (EC 2.7.4.22). Genes: pyrH (GRX03_09430, A0A6B0T1J0)
  UMP + ATP = UDP + ADP [RHEA:24400]

Sub-pathway: CTP from UDP
Step 2 of 2: CTP synthase (glutamine hydrolyzing) (EC 6.3.4.2). Genes: pyrG (GRX03_08560, A0A6B0T7S3)
  UTP + L-glutamine + ATP + H2O = CTP + L-glutamate + ADP + phosphate + 2 H(+) [RHEA:26426]
  L-glutamine + H2O = L-glutamate + NH4(+) [RHEA:15889]
  UTP + NH4(+) + ATP = CTP + ADP + phosphate + 2 H(+) [RHEA:16597]
